A KEGG organism pathway
Organism: Actinomyces slackii (Prokaryotes > Bacteria > Actinomycetota > Actinomyces)
Genes are placed on KEGG's reference pathway by orthology. The organism may not use every step.

Genes:
  pfkA (NCTC11923_01328): 6-phosphofructokinase [K00850; EC 2.7.1.11]
  ppk (NCTC11923_00931): Polyphosphate kinase [K00937; EC 2.7.4.1]
  pnp (NCTC11923_02236): Polyribonucleotide nucleotidyltransferase [K00962; EC 2.7.7.8]
  cca (NCTC11923_00529): CCA-adding enzyme [K00970; EC 2.7.7.19]
  eno (NCTC11923_00136): Enolase [K01689; EC 4.2.1.11]
  rho (NCTC11923_02417): transcription termination factor Rho [K03628]
  recQ (NCTC11923_02179): ATP-dependent DNA helicase recQ [K03654; EC 5.6.2.4]
  dnaK_1 (NCTC11923_00235): molecular chaperone DnaK [K04043]
  groL1 (NCTC11923_00849): chaperonin GroEL [K04077; EC 5.6.1.7]
  deaD (NCTC11923_01991): Cold-shock DEAD box protein A [K05592; EC 5.6.2.7]

Name of this pathway: RNA degradation - Actinomyces slackii
KEGG pathway asla03018
Class: Genetic Information Processing > Folding, sorting and degradation
